Pathway: Amino sugar and nucleotide sugar metabolism - Eleginops maclovinus (Patagonian blennie)
KEGG pathway emac00520
Organism: Eleginops maclovinus (Patagonian blennie) (Eukaryotes > Animals > Fishes > other Teleostei)
The steps and any description are KEGG's general ones. This genome's genes are matched to them by orthology.
Class: Metabolism > Glycan biosynthesis and metabolism

UDP-GlcNAc biosynthesis, eukaryotes, Fru-6P => UDP-GlcNAc (module M00892, complete in this genome):
(1) D-Fructose 6-phosphate => D-Glucosamine 6-phosphate. L-Glutamine + D-Fructose 6-phosphate <=> L-Glutamate + D-Glucosamine 6-phosphate (R00768, EC 2.6.1.16). Catalysed by glutamine---fructose-6-phosphate transaminase (isomerizing): gfpt2 (134859864), gfpt1 (134873172).
(2) D-Glucosamine 6-phosphate => N-Acetyl-D-glucosamine 6-phosphate. Acetyl-CoA + D-Glucosamine 6-phosphate <=> CoA + N-Acetyl-D-glucosamine 6-phosphate (R02058, EC 2.3.1.4). Catalysed by glucosamine-phosphate N-acetyltransferase: gnpnat1 (134863887).
(3) N-Acetyl-D-glucosamine 6-phosphate <=> N-Acetyl-alpha-D-glucosamine 1-phosphate (R08193, EC 5.4.2.3). Catalysed by phosphoacetylglucosamine mutase: pgm3 (134877369).
(4) N-Acetyl-alpha-D-glucosamine 1-phosphate => UDP-N-acetyl-alpha-D-glucosamine. UTP + N-Acetyl-alpha-D-glucosamine 1-phosphate <=> Diphosphate + UDP-N-acetyl-alpha-D-glucosamine (R00416, EC 2.7.7.23). Catalysed by UDP-N-acetylglucosamine/UDP-N-acetylgalactosamine diphosphorylase: uap1l1 (134868302), uap1 (134870030).

UDP-Glc biosynthesis, Glc => UDP-Glc (module M00549, complete in this genome):
(1) alpha-D-Glucose => alpha-D-Glucose 6-phosphate. ATP + alpha-D-Glucose <=> ADP + alpha-D-Glucose 6-phosphate (R01786, EC 2.7.1.1, 2.7.1.2). Catalysed by hexokinase: 134863454, hk1 (134863455), 134864197, 134871815, hk2 (134873568); glucokinase: gck (134873291).
(2) alpha-D-Glucose 6-phosphate <=> D-Glucose 1-phosphate. D-Glucose 1-phosphate <=> alpha-D-Glucose 6-phosphate (R00959, EC 5.4.2.2). Catalysed by phosphoglucomutase: 134865968, pgm1 (134869873); phosphoglucomutase / phosphopentomutase: pgm2 (134864796).
(3) D-Glucose 1-phosphate <=> UDP-glucose. UTP + D-Glucose 1-phosphate <=> Diphosphate + UDP-glucose (R00289, EC 2.7.7.9). Catalysed by UTP--glucose-1-phosphate uridylyltransferase: ugp2b (134858752), 134865139.

GDP-Man biosynthesis, Man => GDP-Man (module M01015, complete in this genome):
(1) D-Mannose => D-Mannose 6-phosphate. ATP + D-Mannose <=> ADP + D-Mannose 6-phosphate (R01326, EC 2.7.1.1). Catalysed by hexokinase: 134863454, hk1, 134864197, 134871815, hk2.
(2) D-Mannose 6-phosphate <=> D-Mannose 1-phosphate (R01818, EC 5.4.2.8). Catalysed by phosphomannomutase: pmm2 (134864252), pmm1 (134878290).
(3) D-Mannose 1-phosphate <=> GDP-mannose. GTP + D-Mannose 1-phosphate <=> Diphosphate + GDP-mannose (R00885, EC 2.7.7.13). Catalysed by mannose-1-phosphate guanylyltransferase: gmppaa (134867114), gmppb (134883091).

UDP-Gal biosynthesis, Gal => UDP-Gal (module M00554, complete in this genome):
(1) alpha-D-Galactose => alpha-D-Galactose 1-phosphate. ATP + alpha-D-Galactose <=> ADP + alpha-D-Galactose 1-phosphate (R01092, EC 2.7.1.6). Catalysed by galactokinase: galk1 (134870534).
(2) alpha-D-Galactose 1-phosphate <=> UDP-alpha-D-galactose. UDP-glucose + alpha-D-Galactose 1-phosphate <=> D-Glucose 1-phosphate + UDP-alpha-D-galactose (R00955, EC 2.7.7.12). Catalysed by UDPglucose--hexose-1-phosphate uridylyltransferase: galt (134868026).

GDP-L-Fuc biosynthesis, L-Fuc => GDP-L-Fuc (module M01001, complete in this genome):
(1) L-Fucose => L-Fucose 1-phosphate. ATP + L-Fucose <=> ADP + L-Fucose 1-phosphate (R03161, EC 2.7.1.52). Catalysed by fucokinase: 134875313.
(2) L-Fucose 1-phosphate <=> GDP-L-fucose. GTP + L-Fucose 1-phosphate <=> Diphosphate + GDP-L-fucose (R01951, EC 2.7.7.30). Catalysed by fucose-1-phosphate guanylyltransferase: fpgt (134869702).

UDP-Xyl/L-Ara biosynthesis, UDP-Glc => UDP-Xyl => UDP-L-Ala (module M00997, partly present):
(1) UDP-glucose => UDP-glucuronate. UDP-glucose + H2O + 2 NAD+ <=> UDP-glucuronate + 2 NADH + 2 H+ (R00286, EC 1.1.1.22). Catalysed by UDPglucose 6-dehydrogenase: ugdh (134864729).
(2) UDP-glucuronate => UDP-D-xylose. UDP-glucuronate <=> UDP-D-xylose + CO2 (R01384, EC 4.1.1.35). Catalysed by UDP-glucuronate decarboxylase: uxs1 (134867323).
(3) UDP-D-xylose <=> UDP-L-arabinose. Reaction R01473. No gene is listed for this step.

Further reactions:
  N-Acetyl-alpha-D-galactosamine 1-phosphate <=> UDP-N-acetyl-D-galactosamine. UTP + N-Acetyl-alpha-D-galactosamine 1-phosphate <=> Diphosphate + UDP-N-acetyl-D-galactosamine (R10183, EC 2.7.7.83). Catalysed by UDP-N-acetylglucosamine/UDP-N-acetylgalactosamine diphosphorylase: uap1l1, uap1.
  N-Acetyl-D-glucosamine => N-Acetyl-D-glucosamine 6-phosphate. ATP + N-Acetyl-D-glucosamine <=> ADP + N-Acetyl-D-glucosamine 6-phosphate (R01201, EC 2.7.1.59). Catalysed by N-acetylglucosamine kinase: nagk (134875795).
  D-Fructose 6-phosphate <=> D-Mannose 6-phosphate. D-Mannose 6-phosphate <=> D-Fructose 6-phosphate (R00772, EC 5.3.1.8). Catalysed by mannose-6-phosphate isomerase: mpi (134883328).
  UDP-glucose <=> UDP-alpha-D-galactose (R00291, EC 5.1.3.2). Catalysed by UDP-glucose 4-epimerase: gale (134881994).
  D-Glucuronate => D-Glucuronate 1-phosphate. ATP + D-Glucuronate <=> ADP + D-Glucuronate 1-phosphate (R01476, EC 2.7.1.43). Catalysed by glucuronokinase: gkup (134879749).
  D-Glucosamine 6-phosphate => D-Fructose 6-phosphate. D-Glucosamine 6-phosphate + H2O <=> D-Fructose 6-phosphate + Ammonia (R00765, EC 3.5.99.6). Catalysed by glucosamine-6-phosphate deaminase: gnpda1 (134860308), 134881880.
  UDP-N-acetyl-alpha-D-glucosamine => Chitin. UDP-N-acetyl-alpha-D-glucosamine + Chitin <=> UDP + Chitin (R02335, EC 2.4.1.16). Catalysed by chitin synthase: chs1 (134863861), 134874413.
  Chitin => N-Acetyl-D-glucosamine. Chitin + H2O <=> N-Acetyl-D-glucosamine + Chitin (R01206, EC 3.2.1.14). Catalysed by chitinase: 134863322, 134864624, 134866562, 134874753, 134882186, 134882253, chia.1 (134882832), 134883556.
  N-Acetyl-D-glucosamine <=> N-Acetyl-D-mannosamine (R01207, EC 5.1.3.8). Catalysed by N-acylglucosamine 2-epimerase: renbp (134870154).
  N-Acetyl-D-mannosamine => N-Acetyl-D-mannosamine 6-phosphate. ATP + N-Acetyl-D-mannosamine <=> ADP + N-Acetyl-D-mannosamine 6-phosphate (R02705, EC 2.7.1.60). Catalysed by bifunctional UDP-N-acetylglucosamine 2-epimerase / N-acetylmannosamine kinase: gne (134864703).
  N-Acetyl-D-glucosamine 6-phosphate => D-Glucosamine 6-phosphate. N-Acetyl-D-glucosamine 6-phosphate + H2O <=> D-Glucosamine 6-phosphate + Acetate (R02059, EC 3.5.1.25). Catalysed by N-acetylglucosamine-6-phosphate deacetylase: amdhd2 (134878616).
  D-Glucosamine => D-Glucosamine 6-phosphate. ATP + D-Glucosamine <=> ADP + D-Glucosamine 6-phosphate (R01961, EC 2.7.1.1). Catalysed by hexokinase: 134863454, hk1, 134864197, 134871815, hk2.
  Chitin => Chitobiose. Chitin + H2O <=> Chitobiose + Chitin (R02334, EC 3.2.1.14). Catalysed by chitinase: 134863322, 134864624, 134866562, 134874753, 134882186, 134882253, chia.1, 134883556.
  Chitobiose => N-Acetyl-D-glucosamine. Chitobiose + H2O <=> 2 N-Acetyl-D-glucosamine (R00022, EC 3.2.1.52). Catalysed by hexosaminidase: hexb (134868422), hexa (134878232).
  alpha-D-Glucose 6-phosphate <=> beta-D-Fructose 6-phosphate (R02740, EC 5.3.1.9). Catalysed by glucose-6-phosphate isomerase: gpib (134863865), gpia (134881120).
  alpha-D-Glucose 6-phosphate <=> D-Fructose 6-phosphate (R13199, EC 5.3.1.9). Catalysed by glucose-6-phosphate isomerase: gpib, gpia.
  D-Fructose => D-Fructose 6-phosphate. ATP + D-Fructose <=> ADP + D-Fructose 6-phosphate (R00760, EC 2.7.1.1). Catalysed by hexokinase: 134863454, hk1, 134864197, 134871815, hk2.
  N-Acetyl-D-galactosamine => N-Acetyl-alpha-D-galactosamine 1-phosphate. N-Acetyl-D-galactosamine + ATP <=> N-Acetyl-alpha-D-galactosamine 1-phosphate + ADP (R08967, EC 2.7.1.157). Catalysed by N-acetylgalactosamine kinase: galk2 (134881984).

Modules complete in this genome:
  UDP-Glc biosynthesis, Glc => UDP-Glc (M00549)
  UDP-Gal biosynthesis, Gal => UDP-Gal (M00554)
  UDP-GlcNAc biosynthesis, eukaryotes, Fru-6P => UDP-GlcNAc (M00892)
  UDP-GlcNAc biosynthesis, GlcNAc => UDP-GlcNAc (M01003)
  GDP-Man biosynthesis, Man => GDP-Man (M01015)
  GDP-L-Fuc biosynthesis, L-Fuc => GDP-L-Fuc (M01001)
  GDP-Man biosynthesis, Fru-6P => GDP-Man (M01000)
